UMP biosynthesis via de novo pathway in Polarella glacialis

Class: Pyrimidine metabolism. Proteins placed by automatic annotation (unreviewed entries).

Sub-pathway: UMP from orotate
Step 2 of 2: orotidine-5'-phosphate decarboxylase (EC 4.1.1.23). Genes: PGLA1383_LOCUS49636 (A0A813JAL4)
  orotidine 5'-phosphate + H(+) = UMP + CO2 [RHEA:11596]

Not placed at a step:
Other members. Genes: PGLA1383_LOCUS3347 (A0A813D7A7), PGLA1383_LOCUS18926 (A0A813EJ49), PGLA1383_LOCUS37906 (A0A813G6E8)
